L-arginine biosynthesis in Lactobacillus iners DSM 13335

Class: Amino-acid biosynthesis. Proteins placed by automatic annotation (unreviewed entries).

Sub-pathway: carbamoyl phosphate from bicarbonate
Step 1 of 1: carbamoyl-phosphate synthase (glutamine-hydrolyzing) (EC 6.3.5.5). Genes: carA (HMPREF0520_0833, C8PCL3)
  hydrogencarbonate + L-glutamine + 2 ATP + H2O = carbamoyl phosphate + L-glutamate + 2 ADP + phosphate + 2 H(+) [RHEA:18633]
  L-glutamine + H2O = L-glutamate + NH4(+) [RHEA:15889]
Step 1 of 1: carbamoyl-phosphate synthase (glutamine-hydrolyzing) (EC 6.3.5.5); carbamoyl-phosphate synthase (ammonia) (EC 6.3.4.16). Genes: carB (HMPREF0520_0832, C8PCL2)
  hydrogencarbonate + L-glutamine + 2 ATP + H2O = carbamoyl phosphate + L-glutamate + 2 ADP + phosphate + 2 H(+) [RHEA:18633]
  hydrogencarbonate + NH4(+) + 2 ATP = carbamoyl phosphate + 2 ADP + phosphate + 2 H(+) [RHEA:18029]
